Organism: Mycoplasma tullyi. Proteins placed by automatic annotation (unreviewed entries).

Member: tRNA (guanine(46)-N(7))-methyltransferase (EC 2.1.1.33). Genes: trmB (H3143_01510, A0A7D7U610)
  guanosine(46) in tRNA + S-adenosyl-L-methionine = N(7)-methylguanosine(46) in tRNA + S-adenosyl-L-homocysteine [RHEA:42708]

Pathway: N(7)-methylguanine-tRNA biosynthesis (trna modification) in Mycoplasma tullyi.
